Glutathione metabolism in Gadus morhua

Class: Sulfur metabolism. Proteins placed by automatic annotation (unreviewed entries).

Member: gamma-glutamyltransferase (EC 2.3.2.2); glutathione gamma-glutamate hydrolase (EC 3.4.19.13). Genes: ENSGMOG00000015089.2 (A0A8C5B967), ENSGMOG00000009949.2 (A0A8C5C3G5)
  an N-terminal (5-L-glutamyl)-[peptide] + an alpha-amino acid = 5-L-glutamyl amino acid + an N-terminal L-alpha-aminoacyl-[peptide] [RHEA:23904]
  glutathione + H2O = L-cysteinylglycine + L-glutamate [RHEA:28807]
  an S-substituted glutathione + H2O = an S-substituted L-cysteinylglycine + L-glutamate [RHEA:59468]
Member: glutathione gamma-glutamate hydrolase (EC 3.4.19.13); gamma-glutamyltransferase (EC 2.3.2.2). Genes: ggt7 (A0A8C4Z7K9), ENSGMOG00000009949.2 (A0A8C5CQQ2)
  glutathione + H2O = L-cysteinylglycine + L-glutamate [RHEA:28807]
  an N-terminal (5-L-glutamyl)-[peptide] + an alpha-amino acid = 5-L-glutamyl amino acid + an N-terminal L-alpha-aminoacyl-[peptide] [RHEA:23904]
  an S-substituted glutathione + H2O = an S-substituted L-cysteinylglycine + L-glutamate [RHEA:59468]
Member: glutathione gamma-glutamate hydrolase (EC 3.4.19.13); gamma-glutamyltransferase (EC 2.3.2.2). Genes: ENSGMOG00000009964.2 (A0A8C4ZAE0)
  glutathione + H2O = L-cysteinylglycine + L-glutamate [RHEA:28807]
  an S-substituted glutathione + H2O = an S-substituted L-cysteinylglycine + L-glutamate [RHEA:59468]
  an N-terminal (5-L-glutamyl)-[peptide] + an alpha-amino acid = 5-L-glutamyl amino acid + an N-terminal L-alpha-aminoacyl-[peptide] [RHEA:23904]
Member: glutathione gamma-glutamate hydrolase (EC 3.4.19.13); gamma-glutamyltransferase (EC 2.3.2.2). Genes: ENSGMOG00000015089.2 (A0A8C4ZKT0), ggt7 (A0A8C5AU22), ENSGMOG00000009964.2 (A0A8C5AYI1), ggt5a (A0A8C5F8K5)
  an S-substituted glutathione + H2O = an S-substituted L-cysteinylglycine + L-glutamate [RHEA:59468]
  an N-terminal (5-L-glutamyl)-[peptide] + an alpha-amino acid = 5-L-glutamyl amino acid + an N-terminal L-alpha-aminoacyl-[peptide] [RHEA:23904]
  glutathione + H2O = L-cysteinylglycine + L-glutamate [RHEA:28807]
Member: glutathione gamma-glutamate hydrolase (EC 3.4.19.13); gamma-glutamyltransferase (EC 2.3.2.2). Genes: ENSGMOG00000009949.2 (A0A8C5C5P1)
  an S-substituted glutathione + H2O = an S-substituted L-cysteinylglycine + L-glutamate [RHEA:59468]
  glutathione + H2O = L-cysteinylglycine + L-glutamate [RHEA:28807]
  an N-terminal (5-L-glutamyl)-[peptide] + an alpha-amino acid = 5-L-glutamyl amino acid + an N-terminal L-alpha-aminoacyl-[peptide] [RHEA:23904]
